Organism: Perca flavescens. Proteins placed by automatic annotation (unreviewed entries).

Member: NADP-retinol dehydrogenase (EC 1.1.1.300). Genes: EPR50_G00223920 (A0A484C0R7)
  all-trans-retinol + NADP(+) = all-trans-retinal + NADPH + H(+) [RHEA:25033]

Pathway: retinol metabolism (cofactor metabolism) in Perca flavescens.
